L-tyrosine biosynthesis in Actinomadura coerulea

Class: Amino-acid biosynthesis. Proteins placed by automatic annotation (unreviewed entries).

Sub-pathway: (4-hydroxyphenyl)pyruvate from prephenate (NAD(+) route)
Step 1 of 1: prephenate dehydrogenase (EC 1.3.1.12). Genes: BKA00_000883 (A0A7X0FUK5)
  prephenate + NAD(+) = 3-(4-hydroxyphenyl)pyruvate + CO2 + NADH [RHEA:13869]
